Pathway: Streptomycin biosynthesis - Ignatzschineria rhizosphaerae
KEGG pathway ign00521
Organism: Ignatzschineria rhizosphaerae (Prokaryotes > Bacteria > other Gammaproteobacteria > Ignatzschineria)
Projected from a reference pathway through KEGG orthologs, so not all of it need apply to this organism.
Only part of this genome's gene assignments is listed here.
Class: Metabolism > Biosynthesis of other secondary metabolites

Streptomycin is an aminocyclitol-aminoglycoside antibiotic produced by Streptomyces griseus. Streptomycin consists of aminocyclitol (streptidine), 6-deoxyhexose (streptose), and N-methyl-L-glucosamine moieties, which are formed by independent biosynthetic pathways. All of the moieties are derived from D-glucose. The streptidine moiety is synthesized via myo-inositol, which is then oxidized at C-1 and transaminated to give scyllo-inosamine. After phosphorylation, the compound is transamidinated by arginine. The same procedure is repeated at the C-3 position. The streptose moiety is made from D-glucose via a dTDP-glucose pathway. The exact biosynthetic route for the N-methyl-L-glucosamine moiety is unknown, though the biosynthetic gene cluster have been proposed.

Reactions
- D-Glucose 1-phosphate <=> D-Glucose 6-phosphate (R08639, EC 5.4.2.2). Catalysed by phosphomannomutase / phosphoglucomutase: MMG00_08430.
- 1D-myo-Inositol 3-phosphate => myo-Inositol. 1D-myo-Inositol 3-phosphate + H2O <=> myo-Inositol + Orthophosphate (R01187, EC 3.1.3.25). Catalysed by myo-inositol-1(or 4)-monophosphatase: MMG00_00025.
- D-Glucose => D-Glucose 6-phosphate. ATP + D-Glucose <=> ADP + D-Glucose 6-phosphate (R00299, EC 2.7.1.2). Catalysed by glucokinase: MMG00_08125.
